EMBL GEMs Marininema mesophilum DSM 45610: Lipids
Organism: Marininema mesophilum DSM 45610
6 reactions and 6 genes.
The model file names no subsystems; reactions are grouped by the subsystem or pathway that their identifiers have in BiGG, VMH, KEGG or MetaCyc, so a group may be only a fragment of its pathway.

reaction | equation | compartment | EC | gene rule | PMID
Acetyl CoA C acyltransferase  decanoyl CoA | Acetyl-CoA + Decanoyl CoA <-> 3-Oxododecanoyl-CoA + CoA | cytosol | 2.3.1.16 | WP_091738505.1 | -
Acetyl CoA C acyltransferase  dodecanoyl CoA | Acetyl-CoA + Dodecanoyl CoA n C120CoA <-> 3-Oxotetradecanoyl-CoA + CoA | cytosol | - | WP_091738505.1 | -
Acyl CoA dehydrogenase  2 methylbutnoyl CoA | O2 + 2 2-Methylbutanoyl-CoA -> 2 H2O + 2 Trans-2-Methylbut-2-enoyl-CoA | cytosol | 1.3.99.2 | WP_091735173.1 or WP_091738508.1 | -
Acyl CoA dehydrogenase  decanoyl CoA | NAD+ + Decanoyl CoA <-> Trans-Dec-2-enoyl-CoA + H+ + NADH | cytosol | 1.1.1, 1.3.99.3 | WP_091736427.1 or WP_091736430.1 | -
Acyl CoA dehydrogenase  dodecanoyl CoA | NAD+ + Dodecanoyl CoA n C120CoA <-> H+ + NADH + Trans Dodec 2 enoyl CoA | cytosol | - | WP_091736427.1 or WP_091736430.1 | -
3 hydroxyacyl CoA dehydrogenase | NAD+ + 3-Hydroxy-2-methylpropanoate -> H+ + NADH + S Methylmalonate semialdehyde | cytosol | - | WP_091738502.1 | -

Genes: WP_091738505.1, WP_091735173.1, WP_091738508.1, WP_091736427.1, WP_091736430.1, WP_091738502.1